Organism: Paeniglutamicibacter Y32M11, genome GCF_019285735.1 (Actinomycetota); 1 of 8 orthologous groups of one pathway present.

- NtpH, Archaeal/vacuolar-type H+-ATPase subunit H (COG2811; EC 7.1.2.2): KUF55_RS09240 (WP_218816440.1, 303 aa)
  ATP + H2O + 4 H(+)(in) = ADP + phosphate + 5 H(+)(out)
Not found in this genome: NtpA (COG1155), NtpB (COG1156), NtpI (COG1269), NtpE (COG1390), NtpD (COG1394), NtpF (COG1436), NtpC (COG1527)

Pathway or system: A/V-type ATP synthase.
